Pathway: Autophagy - other - Miniopterus natalensis (Natal long-fingered bat)
KEGG pathway mna04136
Organism: Miniopterus natalensis (Natal long-fingered bat) (Eukaryotes > Animals > Mammals > Chiroptera)
Genes are placed on KEGG's reference pathway by orthology. The organism may not use every step.
Class: Cellular Processes > Transport and catabolism

Autophagy is a degradative pathway for the removal of cytoplasmic materials in eukaryotic cells, and is characterized by the formation of a double-membrane structure called the autophagosome, either in a housekeeping capacity or during stress and senescence. The process of autophagy could be divided into several stages: induction, vesicle nucleation, elongation and closure, and fusion and digestion. Most essential autophagic machineries are conserved throughout eukaryotes (see map04140 for animals and map04138 for fungi). This map is for other eukaryotes including plants and protists, where autophagy related genes (ATGs) play similar roles in the life cycle. However, autophagy has been relatively less studied in lower eukaryotes.

Interactions and regulation (reference wiring, genes placed by orthology)
- RPTOR binds MTOR.
- MTOR binds MLST8.
- The complex of RPTOR + MTOR + MLST8 inhibits the complex of ULK2 + ATG13 + ATG101 by phosphorylation.
- The complex of RPTOR + MTOR + MLST8 activates IGBP1.
- IGBP1 activates PPP2CA/PPP2CB.
- PPP2CA/PPP2CB inhibits the complex of ULK2 + ATG13 + ATG101 by dephosphorylation.
- ULK2 activates ATG13.
- ATG13 binds ATG101.
- PIK3C3 activates 1-Phosphatidyl-D-myo-inositol by phosphorylation.
- ATG10 activates ATG12.
- ATG5 binds ATG12.
- ATG16L1 binds the complex of ATG12 + ATG5.
- The complex of ATG16L1 + ATG12 + ATG5 indirectly activates GABARAPL2/GABARAPL1/GABARAP.
- The complex of ATG16L1 + ATG12 + ATG5 activates ATG3.
- ATG3 activates GABARAPL2/GABARAPL1/GABARAP.
- ATG4B group (ATG4B, ATG4D, ATG4C, ATG4A) activates GABARAPL2/GABARAPL1/GABARAP.
- ATG4B group inhibits the complex of GABARAPL2/GABARAPL1/GABARAP + Phosphatidylethanolamine.
- ATG7 activates ATG12 and GABARAPL2/GABARAPL1/GABARAP.

Genes
- RPTOR (107532063): regulatory-associated protein of mTOR isoform X1 [K07204]
- MTOR (107540994): serine/threonine-protein kinase mTOR [K07203; EC 2.7.11.1]
- MLST8 (107533377): target of rapamycin complex subunit LST8 isoform X1 [K08266]
- ULK2 (107524513): serine/threonine-protein kinase ULK2 [K08269; EC 2.7.11.1]
- ATG13 (107530320): autophagy-related protein 13 isoform X1 [K08331]
- ATG101 (107528161): autophagy-related protein 101 [K19730]
- IGBP1 (107532903): LOW QUALITY PROTEIN: immunoglobulin-binding protein 1 [K17606]
- PPP2CA (107525394): serine/threonine-protein phosphatase 2A catalytic subunit alpha isoform [K04382; EC 3.1.3.16]
- PPP2CB (107534103): serine/threonine-protein phosphatase 2A catalytic subunit beta isoform [K04382; EC 3.1.3.16]
- ATG9B (107524932): autophagy-related protein 9B [K17907]
- ATG9A (107524776): autophagy-related protein 9A isoform X1 [K17907]
- ATG2B (107528082): autophagy-related protein 2 homolog B isoform X1 [K17906]
- ATG2A (107533647): autophagy-related protein 2 homolog A [K17906]
- WIPI2 (107537602): WD repeat domain phosphoinositide-interacting protein 2 [K17908]
- WIPI1 (107528402): WD repeat domain phosphoinositide-interacting protein 1 [K17908]
- BECN1 (107528923): beclin-1 [K08334]
- BECN2 (107528319): beclin-2 [K08334]
- PIK3C3 (107546605): phosphatidylinositol 3-kinase catalytic subunit type 3 isoform X1 [K00914; EC 2.7.1.137]
- PIK3R4 (107546108): phosphoinositide 3-kinase regulatory subunit 4 [K08333; EC 2.7.11.1]
- ATG12 (107546475): LOW QUALITY PROTEIN: ubiquitin-like protein ATG12 [K08336]
- ATG5 (107540698): autophagy protein 5 isoform X1 [K08339]
- ATG16L1 (107530749): autophagy-related protein 16-1 isoform X1 [K17890]
- ATG7 (107534739): ubiquitin-like modifier-activating enzyme ATG7 [K08337]
- ATG10 (107535031): ubiquitin-like-conjugating enzyme ATG10 isoform X1 [K17888]
- ATG3 (107527438): ubiquitin-like-conjugating enzyme ATG3 [K08343]
- GABARAPL2 (107524724): gamma-aminobutyric acid receptor-associated protein-like 2 [K08341]
- GABARAPL1 (107544101): gamma-aminobutyric acid receptor-associated protein-like 1 [K08341]
- GABARAP (107544523): gamma-aminobutyric acid receptor-associated protein [K08341]
- ATG4B (107530050): cysteine protease ATG4B [K08342; EC 3.4.22.-]
- ATG4D (107533296): cysteine protease ATG4D isoform X1 [K08342; EC 3.4.22.-]
- ATG4C (107533703): cysteine protease ATG4C [K08342; EC 3.4.22.-]
- ATG4A (107526051): cysteine protease ATG4A [K08342; EC 3.4.22.-]

Compounds on the reference map, across all species
Phosphatidylethanolamine; 1-Phosphatidyl-D-myo-inositol; 1-Phosphatidyl-1D-myo-inositol 3-phosphate
